Organism: Bradyrhizobium nanningense. Proteins placed by automatic annotation (unreviewed entries).

Other members. Genes: XH99_31705 (A0A4Q0RVI7), XH99_03300 (A0A4Q0SD75)

Pathway: protein glycosylation (protein modification) in Bradyrhizobium nanningense.
